# DNA replication - Streptomyces spinosirectus
KEGG pathway sspn03030
Organism: Streptomyces spinosirectus (Prokaryotes > Bacteria > Actinomycetota > Streptomyces)
Genes are placed on KEGG's reference pathway by orthology. The organism may not use every step.
Class: Genetic Information Processing > Replication and repair

A complex network of interacting proteins and enzymes is required for DNA replication. Generally, DNA replication follows a multistep enzymatic pathway. At the DNA replication fork, a DNA helicase (DnaB or MCM complex) precedes the DNA synthetic machinery and unwinds the duplex parental DNA in cooperation with the SSB or RPA. On the leading strand, replication occurs continuously in a 5 to 3 direction, whereas on the lagging strand, DNA replication occurs discontinuously by synthesis and joining of short Okazaki fragments. In prokaryotes, the leading strand replication apparatus consists of a DNA polymerase (pol III core), a sliding clamp (beta), and a clamp loader (gamma delta complex). The DNA primase (DnaG) is needed to form RNA primers. Normally, during replication of the lagging-strand DNA template, an RNA primer is removed either by an RNase H or by the 5 to 3 exonuclease activity of DNA pol I, and the DNA ligase joins the Okazaki fragments. In eukaryotes, three DNA polymerases (alpha, delta, and epsilon) have been identified. DNA primase forms a permanent complex with DNA polymerase alpha. PCNA and RFC function as a clamp and a clamp loader. FEN 1 and RNase H1 remove the RNA from the Okazaki fragments and DNA ligase I joins the DNA.

Genes
- LXH13_09420: DEDDh family exonuclease [K02342; EC 2.7.7.7]
- LXH13_15060: TerD family protein [K02342; EC 2.7.7.7]
- LXH13_30725: 3'-5' exonuclease [K02342; EC 2.7.7.7]
- LXH13_07590: 3'-5' exonuclease [K02342; EC 2.7.7.7]
- dnaE (LXH13_10870): DNA polymerase III subunit alpha [K02337; EC 2.7.7.7]
- LXH13_21565: DNA polymerase III subunit gamma and tau [K02343; EC 2.7.7.7]
- LXH13_19090: DNA polymerase III subunit delta' [K02341; EC 2.7.7.7]
- holA (LXH13_14120): DNA polymerase III subunit delta [K02340; EC 2.7.7.7]
- dnaN (LXH13_20570): DNA polymerase III subunit beta [K02338; EC 2.7.7.7]
- dnaB (LXH13_20735): replicative DNA helicase [K02314; EC 5.6.2.3]
- dnaG (LXH13_13300): DNA primase [K02316; EC 2.7.7.101]
- LXH13_15040: single-stranded DNA-binding protein [K03111]
- LXH13_20715: single-stranded DNA-binding protein [K03111]
- LXH13_02465: ribonuclease HI [K03469; EC 3.1.26.4]
- LXH13_12395: bifunctional RNase H/acid phosphatase [K22316; EC 3.1.26.4, 3.1.3.73]
- LXH13_29285: ribonuclease HII [K03470; EC 3.1.26.4]
- polA (LXH13_10485): DNA polymerase I [K02335; EC 2.7.7.7]
- ligA (LXH13_27795): NAD-dependent DNA ligase LigA [K01972; EC 6.5.1.2]
